Phenylalanine metabolism in Ustilago maydis (strain 521 / FGSC 9021)
Subsystem of Path2Models BMID000000141258, a genome-scale metabolic model of Ustilago maydis (strain 521 / FGSC 9021). It holds 11 reactions and 13 genes.
The model assigns no subsystems; reactions are grouped by the KEGG pathway of their KEGG reaction, so a group may be only a fragment of its pathway. Arrows are two-way because the pipeline did not curate directions.

- H(+) + L-phenylalanine <=> CO(2) + phenylethylamine in the intracellular. L-phenylalanine carboxy-lyase (phenylethylamine-forming) (EC 4.1.1.28, 4.1.1.53), encoded by UM06083_1.
- dioxygen + L-phenylalanine <=> CO(2) + 2-phenylacetamide in the intracellular. L-Phenylalanine:oxygen 2-oxidoreductase (decarboxylating) (EC 1.11.1.21, 1.11.1.7), encoded by UM03399_1.
- H(+) + H2O + 2-phenylacetamide <=> H(+) + NH4(+) + phenylacetate in the intracellular. 2-phenylacetamide amidohydrolase (EC 3.5.1.4), encoded by UM00011_1 or UM05360_1.
- H2O + dioxygen + phenylethylamine <=> NH4(+) + hydrogen peroxide + phenylacetaldehyde in the intracellular. Phenethylamine:oxygen oxidoreductase (deaminating) (EC 1.4.3.21, 1.4.3.22, 1.4.3.4, 1.4.3.6), encoded by UM03524_1.
- H2O + NAD(+) + L-phenylalanine <=> H(+) + NADH(2-) + NH4(+) + keto-phenylpyruvate in the intracellular. L-phenylalanine:NAD+ oxidoreductase (deaminating) (EC 1.4.1.20, 1.4.1.9), encoded by UM00595_1 or UM04429_1 or UM04562_1.
- H2O + (2-hydroxyphenyl)acetate + NAD(+) <=> H(+) + NADH(2-) + dioxygen + phenylacetate in the intracellular. R05487 (EC 1.14.13.-), encoded by UM01424_1.
- H(+) + NADH(2-) + 3-oxoadipyl-CoA(5-) <=> 3-hydroxyadipyl-CoA + NAD(+) in the intracellular. (S)-3-hydroxyacyl-CoA:NAD+ oxidoreductase (EC 1.1.1.157, 1.1.1.35), encoded by UM02105_1 or UM01099_1 or UM03275_1.
- H2O + 2,3-didehydroadipoyl-CoA <=> 3-hydroxyadipyl-CoA in the intracellular. (3S)-3-hydroxyacyl-CoA hydro-lyase (EC 4.2.1.17), encoded by UM04973_1.
- H2O + dioxygen + L-phenylalanine <=> NH4(+) + keto-phenylpyruvate + hydrogen peroxide in the intracellular. L-Phenylalanine:oxygen oxidoreductase (deaminating) (EC 1.4.3.2), encoded by UM00595_1 or UM04429_1 or UM04562_1.
- 2-oxoglutarate + L-phenylalanine <=> keto-phenylpyruvate + L-glutamate in the intracellular. L-Phenylalanine:2-oxoglutarate aminotransferase (EC 2.6.1.1, 2.6.1.24, 2.6.1.42, 2.6.1.5, 2.6.1.57, 2.6.1.58, 2.6.1.60, 2.6.1.7, 2.6.1.9), encoded by UM04429_1 or UM00595_1 or UM04562_1.
- pyruvate + L-phenylalanine <=> keto-phenylpyruvate + L-alanine zwitterion in the intracellular. L-phenylalanine:pyruvate aminotransferase (EC 2.6.1.58), encoded by UM00595_1 or UM04429_1 or UM04562_1.